Path2Models BMID000000140639: Glyoxylate and dicarboxylate metabolism
Organism: Entamoeba dispar (strain ATCC PRA-260 / SAW760)
3 reactions and 4 genes.
The model assigns no subsystems; reactions are grouped by the KEGG pathway of their KEGG reaction, so a group may be only a fragment of its pathway. Arrows are two-way because the pipeline did not curate directions.

1. L-Glutamate:ammonia ligase (ADP-forming) (MNXR32767_i), EC 6.3.1.2
   H(+) + L-glutamine zwitterion + ADP + phosphate <-> NH4(+) + ATP + L-glutamate  (intracellular)
   Genes: EDI_115920

2. ATP:(R)-glycerate 3-phosphotransferase (MNXR2756_i), EC 2.7.1.31
   H(+) + 3-phospho-D-glycerate + ADP <-> D-glycerate + ATP  (intracellular)
   Genes: EDI_324220

3. (S)-malate:NAD+ oxidoreductase (MNXR3464_i), EC 1.1.1.299, 1.1.1.37, 1.1.1.38
   H(+) + NADH(2-) + oxaloacetate <-> NAD(+) + (S)-malate  (intracellular)
   Genes: EDI_082420 or EDI_092900